MapMan bin: RNA processing > RNA modification > mRNA methylation > N6-methyladenosine demethylation > demethylase (ALKBH9)
Species: Lupinus albus
Database: MapMan bin assignment (PLAZA 5.0)
Identifier: 16.5.8.3.1
Parent bin: RNA processing > RNA modification > mRNA methylation > N6-methyladenosine demethylation

Genes assigned to this bin (2):
- Lalb_Chr14g0375441
- Lalb_Chr23g0268091
